A KEGG organism pathway
Organism: Fastidiosipila sanguinis (Prokaryotes > Bacteria > Clostridia > Fastidiosipila)
Derived from the reference map by orthology, which does not show that the pathway is active here.

Reactions:
2-Phosphoglycolate => Glycolate. 2-Phosphoglycolate + H2O <=> Glycolate + Orthophosphate (R01334, EC 3.1.3.18). Catalysed by phosphoglycolate phosphatase: C5Q98_00935.
Ethylene glycol <=> Glycolaldehyde. Ethylene glycol + NAD+ <=> Glycolaldehyde + NADH + H+ (R01781, EC 1.1.1.77). Catalysed by lactaldehyde reductase: C5Q98_00095.
N-Formylderivatives => Formate. L-Formylkynurenine + H2O <=> Formate + L-Kynurenine (R01959, EC 3.5.1.9). Catalysed by arylformamidase: C5Q98_01535.

The pathway described above: Glyoxylate and dicarboxylate metabolism - Fastidiosipila sanguinis
KEGG pathway fsa00630
Class: Metabolism > Carbohydrate metabolism
